Organism: Candidatus Nitronauta litoralis, genome GCA_015698285.1 (Other_Bacteria); 7 of 9 orthologous groups of one pathway present.

- FolE, GTP cyclohydrolase I (COG0302; EC 3.5.4.16): G3M70_13130 (QPJ62767.1, 187 aa)
- FolE2, GTP cyclohydrolase II (COG1469; EC 3.5.4.16): G3M70_11790 (QPJ62514.1, 298 aa)
- NIF3, GTP cyclohydrolase II (COG0327; EC 3.5.4.16): G3M70_08175 (QPJ63755.1, 249 aa)
- FolK, 7,8-dihydro-6-hydroxymethylpterin-pyrophosphokinase (COG0801; EC 2.7.6.3): G3M70_14550 (QPJ63028.1, 165 aa)
- FolP, Dihydropteroate synthase (COG0294; EC 2.5.1.15): G3M70_16830 (QPJ63446.1, 276 aa)
- FolC, Folylpolyglutamate synthase/Dihydrofolate synthase (COG0285; EC 6.3.2.12;EC 6.3.2.17): G3M70_14210 (QPJ62965.1, 430 aa)
- FolA, Dihydrofolate reductase (COG0262; EC 1.5.1.3): G3M70_12585 (QPJ62665.1, 177 aa)
Not found in this genome: PhoA (COG1785), FolB (COG1539)

Pathway or system: Folate biosynthesis.
